5-phospho-alpha-D-ribose 1-diphosphate biosynthesis in Albidovulum inexpectatum

Class: Metabolic intermediate biosynthesis. Proteins placed by automatic annotation (unreviewed entries).

Sub-pathway: 5-phospho-alpha-D-ribose 1-diphosphate from D-ribose 5-phosphate (route I)
Step 1 of 1: ribose-phosphate diphosphokinase (EC 2.7.6.1). Genes: prs (LV82_00167, A0A2S5JLG2)
  D-ribose 5-phosphate + ATP = 5-phospho-alpha-D-ribose 1-diphosphate + AMP + H(+) [RHEA:15609]

Not placed at a step:
Member: phosphopentomutase (EC 5.4.2.7). Genes: deoB (LV82_01058, A0A2S5JKB9)
  alpha-D-ribose 1-phosphate = D-ribose 5-phosphate [RHEA:18793]
  2-deoxy-alpha-D-ribose 1-phosphate = 2-deoxy-D-ribose 5-phosphate [RHEA:27658]
